Xylan degradation in Ruminiclostridium herbifermentans

Class: Glycan degradation. Proteins placed by automatic annotation (unreviewed entries).

Other members. Genes: EHE19_004320 (A0A4U7JFN8)
